Monoterpene biosynthesis

Organism: Hordeum vulgare
Source: Plant Reactome R-HVU-1119274; GO: monoterpene biosynthetic process (GO:0043693)

Inferred computationally, by protein orthology, from the curated rice pathway; names of forms and residue numbers follow that pathway's proteins.

Parent pathway: Secondary metabolism

Steps:

Step 1. (-)-(4S)-limonene synthase (plastid)
Inputs: GPP
Outputs: (-)-limonene + PPi
Compartment: plastid stroma
Catalyst: (4S)-limonene synthase, (4S)-limonene synthase activity (EC 4.2.3.16)
Where:
  GPP = geranyl diphosphate
  (-)-limonene = (4S)-limonene
  (4S)-limonene synthase = any of LOC123439087, LOC123443953

Genes (2): LOC123439087, LOC123443953